A KEGG organism pathway
Organism: Pseudomonas glycinae (Prokaryotes > Bacteria > other Gammaproteobacteria > Pseudomonas)
Derived from the reference map by orthology, which does not show that the pathway is active here.

Reactions:
Urea => CO2. Urea + H2O <=> CO2 + 2 Ammonia (R00131, EC 3.5.1.5). Catalysed by urease subunit alpha: ureC (AWU82_04615); urease subunit beta: AWU82_04620; urease subunit gamma: ureA (AWU82_04635).
Urea => Urea-1-carboxylate. ATP + Urea + HCO3- <=> ADP + Orthophosphate + Urea-1-carboxylate (R00774, EC 6.3.4.6). Catalysed by urea/guanidine carboxylase: uca (AWU82_23065).
Urea-1-carboxylate => CO2. Urea-1-carboxylate + H2O <=> 2 CO2 + 2 Ammonia (R00005, EC 3.5.1.54). Catalysed by allophanate hydrolase: atzF (AWU82_23060).
Urea => HCO3-. Urea + 2 H2O <=> HCO3- + 2 Ammonia (R13420, EC 3.5.1.5). Catalysed by urease subunit alpha: ureC; urease subunit beta: AWU82_04620; urease subunit gamma: ureA.
ATP + Guanidine + HCO3- <=> ADP + Orthophosphate + Carboxyguanidine (R13626, EC 6.3.4.26). Catalysed by urea/guanidine carboxylase: uca.

This pathway is Atrazine degradation - Pseudomonas glycinae.
KEGG pathway pgy00791
Class: Metabolism > Xenobiotics biodegradation and metabolism
